Organism: Marmoricola solisilvae YR1, genome GCF_031656915.1 (Actinomycetota); 1 of 7 orthologous groups of one pathway present.

- DotG, Type IVB secretion/DNA transfer system protein DotG/IcmE, contains pentapeptide repeats (COG1357): Q9R13_RS10430 (WP_310961108.1, 214 aa), Q9R13_RS14240 (WP_310961832.1, 262 aa)
Not found in this genome: DotC (COG6034), DotD (COG6035), DotE (COG6036), DotF (COG6037), DotH (COG6038), DotN (COG6039)

Pathway or system: Type IVB secretion/DNA transfer system.
